Organism: Zalophus californianus. Proteins placed by automatic annotation (unreviewed entries).

Member: hyaluronan synthase (EC 2.4.1.212). Genes: HAS2 (A0A6J2C3F6)
  N-acetyl-beta-D-glucosaminyl-(1->4)-[hyaluronan](n) + UDP-alpha-D-glucuronate = [hyaluronan](n+1) + UDP + H(+) [RHEA:12528]
  [hyaluronan](n) + UDP-N-acetyl-alpha-D-glucosamine = N-acetyl-beta-D-glucosaminyl-(1->4)-[hyaluronan](n) + UDP + H(+) [RHEA:20465]

Pathway: hyaluronan biosynthesis (glycan biosynthesis) in Zalophus californianus.
